A KEGG organism pathway
Organism: Thermus antranikianii (Prokaryotes > Bacteria > Deinococcota > Thermus)
Derived from the reference map by orthology, which does not show that the pathway is active here.

[Reaction sequence 1]
1. L-Aspartate => Iminoaspartate. L-Aspartate + Oxygen <=> Iminoaspartate + Hydrogen peroxide (R00481, EC 1.4.3.16). Catalysed by L-aspartate oxidase: nadB (KNN15_11130).
2. Iminoaspartate => Quinolinate. Quinolinate + 2 H2O + Orthophosphate <=> Iminoaspartate + Glycerone phosphate (R04292, EC 2.5.1.72). Catalysed by quinolinate synthase: nadA (KNN15_11135).
3. Quinolinate => Nicotinate D-ribonucleotide. Nicotinate D-ribonucleotide + Diphosphate + CO2 <=> Quinolinate + 5-Phospho-alpha-D-ribose 1-diphosphate (R03348, EC 2.4.2.19). Catalysed by nicotinate-nucleotide pyrophosphorylase (carboxylating): nadC (KNN15_11150).
4. Nicotinate D-ribonucleotide <=> Deamino-NAD+. ATP + Nicotinate D-ribonucleotide <=> Diphosphate + Deamino-NAD+ (R03005, EC 2.7.7.18). Catalysed by nicotinate-nucleotide adenylyltransferase: nadD (KNN15_05775).
5. Deamino-NAD+ => NAD+. ATP + Deamino-NAD+ + Ammonia <=> AMP + Diphosphate + NAD+ (R00189, EC 6.3.1.5). Catalysed by NAD+ synthase: KNN15_05155.

[Further reactions]
* Nicotinate D-ribonucleotide => Nicotinate D-ribonucleoside. Nicotinate D-ribonucleotide + H2O <=> Nicotinate D-ribonucleoside + Orthophosphate (R03346, EC 3.1.3.5). Catalysed by 5'/3'-nucleotidase: surE (KNN15_04300), surE (KNN15_08260); 5'-nucleotidase / UDP-sugar diphosphatase: KNN15_07185.
* Nicotinate D-ribonucleoside <=> Nicotinate. Nicotinate D-ribonucleoside + Orthophosphate <=> Nicotinate + alpha-D-Ribose 1-phosphate + H+ (R02295, EC 2.4.2.1). Catalysed by purine-nucleoside phosphorylase: KNN15_08910; purine-nucleoside phosphorylase: KNN15_07370.
* Nicotinamide D-ribonucleotide <=> NAD+. ATP + Nicotinamide D-ribonucleotide <=> Diphosphate + NAD+ (R00137, EC 2.7.7.18). Catalysed by nicotinate-nucleotide adenylyltransferase: nadD.
* NAD+ => Nicotinamide. NAD+ + Histone N6-acetyl-L-lysine + H2O <=> Nicotinamide + Histone-L-lysine + O-Acetyl-ADP-ribose + H+ (R10633, EC 2.3.1.286). Catalysed by NAD-dependent protein deacetylase/lipoamidase: KNN15_01975.
* NAD+ => Nicotinamide. NAD+ + Protein N6-acetyl-L-lysine + H2O <=> Nicotinamide + Protein lysine + O-Acetyl-ADP-ribose + H+ (R10634, EC 2.3.1.286). Catalysed by NAD-dependent protein deacetylase/lipoamidase: KNN15_01975.
* NAD+ <=> NADP+. NADPH + NAD+ + H+ <=> NADP+ + NADH + H+ (R13176, EC 7.1.1.1). Catalysed by proton-translocating NAD(P)+ transhydrogenase subunit alpha: KNN15_05295, KNN15_05300; proton-translocating NAD(P)+ transhydrogenase subunit beta: KNN15_05305.
* Nicotinamide D-ribonucleotide => Nicotinamide-beta-riboside. Nicotinamide D-ribonucleotide + H2O <=> Nicotinamide-beta-riboside + Orthophosphate (R02323, EC 3.1.3.5). Catalysed by 5'/3'-nucleotidase: surE; 5'-nucleotidase / UDP-sugar diphosphatase: KNN15_07185.
* Nicotinamide-beta-riboside <=> Nicotinamide. Nicotinamide-beta-riboside + Orthophosphate <=> Nicotinamide + alpha-D-Ribose 1-phosphate (R02294, EC 2.4.2.1). Catalysed by purine-nucleoside phosphorylase: KNN15_08910; purine-nucleoside phosphorylase: KNN15_07370.

This pathway is Nicotinate and nicotinamide metabolism - Thermus antranikianii.
KEGG pathway tant00760
Class: Metabolism > Metabolism of cofactors and vitamins

[Modules complete in this genome]
* NAD biosynthesis, aspartate => quinolinate => NAD (M00115)
